Organism: Emberiza fucata. Proteins placed by automatic annotation (unreviewed entries).

Member: gluconokinase (EC 2.7.1.12). Genes: Idnk (EMBFUC_R05581, A0A7K4VSK9)
  D-gluconate + ATP = 6-phospho-D-gluconate + ADP + H(+) [RHEA:19433]

Pathway: D-gluconate degradation (carbohydrate acid metabolism) in Emberiza fucata.
